Organism: Ceriodaphnia reticulata. Proteins placed by automatic annotation (unreviewed entries).

Sub-pathway: CTP from UDP
Step 2 of 2: CTP synthase (glutamine hydrolyzing) (EC 6.3.4.2). Genes: EOG090X04HX (A0A4Y7LWW5)
  UTP + L-glutamine + ATP + H2O = CTP + L-glutamate + ADP + phosphate + 2 H(+) [RHEA:26426]

Pathway: CTP biosynthesis via de novo pathway (pyrimidine metabolism) in Ceriodaphnia reticulata.
